MapMan bin: Vesicle trafficking > post-Golgi trafficking > vesicle tethering > RAB-GTPase membrane association > RAB-GTPase geranylgeranyltransferase (RGT) complex > subunit beta
Species: Asparagus officinalis
Database: MapMan bin assignment (PLAZA 5.0)
Identifier: 22.3.4.4.1.2
Parent bin: Vesicle trafficking > post-Golgi trafficking > vesicle tethering > RAB-GTPase membrane association > RAB-GTPase geranylgeranyltransferase (RGT) complex

Genes assigned to this bin (1):
- evm.TU.AsparagusV1_03.2487.V1.1
